EMBL GEMs Mycobacterium litorale F4: Glycerophospholipid metabolism
Organism: Mycobacterium litorale F4
88 reactions and 22 genes.
The model file names no subsystems; reactions are grouped by the subsystem or pathway that their identifiers have in BiGG, VMH, KEGG or MetaCyc, so a group may be only a fragment of its pathway.

1. Acyl-(acyl carrier protein):phosphate acyltransferase (C18:0) (ACPPAT180)
   H+ + Octadecanoyl-ACP (n-C18:0ACP) + Phosphate -> Acyl carrier protein + Octadecanoyl-phosphate (n-C18:0)  (cytosol)

2. Acylphosphatase (C18:0) (APH180)
   H2O + Octadecanoyl-phosphate (n-C18:0) -> 2 H+ + Octadecanoate (n-C18:0) + Phosphate  (cytosol)
   Genes: WP_078020050.1

3. 2-acyl-glycerophospho-ethanolamine acyltransferase (n-C18:0) (2AGPEAT180), EC 2.3.1.40
   2-Acyl-sn-glycero-3-phosphoethanolamine (n-C18:0) + ATP + Octadecanoate (n-C18:0) -> AMP + Phosphatidylethanolamine (dioctadecanoyl, n-C18:0) + Diphosphate  (cytosol)
   Genes: WP_078018918.1

4. 2-acyl-glycerophospho-glycerol acyltransferase (n-C18:0) (2AGPGAT180)
   2-Acyl-sn-glycero-3-phosphoglycerol (n-C18:0) + ATP + Octadecanoate (n-C18:0) -> AMP + Phosphatidylglycerol (dioctadecanoyl, n-C18:0) + Diphosphate  (cytosol)
   Genes: WP_078018918.1

5. Aldose reductase (acetol) (ALR4x)
   Acetol + H+ + Nicotinamide adenine dinucleotide - reduced -> (R)-Propane-1,2-diol + Nicotinamide adenine dinucleotide  (cytosol)

6. Diacylglycerol kinase (n-C16:0) (DAGK160), EC 2.7.1.107
   1,2-Diacyl-sn-glycerol (dihexadecanoyl, n-C16:0) + ATP -> ADP + H+ + 1,2-dihexadecanoyl-sn-glycerol 3-phosphate  (cytosol)
   Genes: WP_078017818.1

7. CDP-diacylglycerol synthetase (n-C16:0) (DASYN160), EC 2.7.7.41
   CTP + H+ + 1,2-dihexadecanoyl-sn-glycerol 3-phosphate -> CDP-1,2-dihexadecanoylglycerol + Diphosphate  (cytosol)
   Genes: WP_078019943.1 or WP_078019990.1

8. CDP-Diacylglycerol pyrophostatase (n-C16:0) (CDAPPA160), EC 3.6.1.26
   CDP-1,2-dihexadecanoylglycerol + H2O -> CMP + 2 H+ + 1,2-dihexadecanoyl-sn-glycerol 3-phosphate  (cytosol)
   Genes: WP_078022006.1

9. CDPPT160
   CDP-1,2-dihexadecanoylglycerol + Myo-Inositol -> CMP + H+ + Phosphatidyl 1D myo inositol  (cytosol)
   Genes: WP_078022087.1

10. Phosphatidylglycerol synthase (n-C16:0) (PGSA160), EC 2.7.8.5
   CDP-1,2-dihexadecanoylglycerol + Glycerol 3-phosphate -> CMP + H+ + Phosphatidylglycerophosphate (dihexadecanoyl, n-C16:0)  (cytosol)
   Genes: WP_078019347.1 or WP_078019888.1

11. Phosphatidylserine syntase (n-C16:0) (PSSA160), EC 2.7.8.8
   CDP-1,2-dihexadecanoylglycerol + L-Serine -> CMP + H+ + Phosphatidylserine (dihexadecanoyl, n-C16:0)  (cytosol)
   Genes: WP_078017758.1

12. Phosphatidylserine decarboxylase (n-C16:0) (PSD160), EC 4.1.1.65
   H+ + Phosphatidylserine (dihexadecanoyl, n-C16:0) -> CO2 + Phosphatidylethanolamine (dihexadecanoyl, n-C16:0)  (cytosol)
   Genes: WP_078017759.1

13. Diacylglycerol kinase (n-C18:0) (DAGK180)
   1,2-Diacyl-sn-glycerol (dioctadecanoyl, n-C18:0) + ATP -> ADP + H+ + 1,2-dioctadecanoyl-sn-glycerol 3-phosphate  (cytosol)

14. CDP-diacylglycerol synthetase (n-C18:0) (DASYN180), EC 2.7.7.41
   CTP + H+ + 1,2-dioctadecanoyl-sn-glycerol 3-phosphate -> CDP-1,2-dioctadecanoylglycerol + Diphosphate  (cytosol)
   Genes: WP_078019943.1

15. CDP-Diacylglycerol pyrophostatase (n-C18:0) (CDAPPA180), EC 3.6.1.26
   CDP-1,2-dioctadecanoylglycerol + H2O -> CMP + 2 H+ + 1,2-dioctadecanoyl-sn-glycerol 3-phosphate  (cytosol)
   Genes: WP_078022006.1

16. Phosphatidylserine syntase (n-C18:0) (PSSA180), EC 2.7.8.8
   CDP-1,2-dioctadecanoylglycerol + L-Serine -> CMP + H+ + Phosphatidylserine (dioctadecanoyl, n-C18:0)  (cytosol)
   Genes: WP_078017758.1

17. Phosphatidylserine decarboxylase (n-C18:0) (PSD180), EC 4.1.1.65
   H+ + Phosphatidylserine (dioctadecanoyl, n-C18:0) -> CO2 + Phosphatidylethanolamine (dioctadecanoyl, n-C18:0)  (cytosol)
   Genes: WP_078017759.1

18. Lysophospholipase L2 (2-acylglycerophosphotidate, n-C12:0) (LPLIPAL2A120), EC 3.1.1.5
   2-dodecanoyl-sn-glycerol 3-phosphate + H2O -> Dodecanoate (n-C12:0) + Glycerol 3-phosphate + 2 H+  (cytosol)

19. 2-acyl-glycerophospho-ethanolamine acyltransferase (n-C12:0) (2AGPEAT120)
   2-Acyl-sn-glycero-3-phosphoethanolamine (n-C12:0) + ATP + Dodecanoate (n-C12:0) -> AMP + Phosphatidylethanolamine (didodecanoyl, n-C12:0) + Diphosphate  (cytosol)
   Genes: WP_078018918.1

20. 2-acyl-glycerophospho-glycerol acyltransferase (n-C12:0) (2AGPGAT120)
   2-Acyl-sn-glycero-3-phosphoglycerol (n-C12:0) + ATP + Dodecanoate (n-C12:0) -> AMP + Phosphatidylglycerol (didodecanoyl, n-C12:0) + Diphosphate  (cytosol)
   Genes: WP_078018918.1

21. Glycerol-3-phosphate acyltransferase (C12:0) (G3PAT120), EC 2.3.1.15
   Dodecanoyl-ACP (n-C12:0ACP) + Glycerol 3-phosphate -> 1-dodecanoyl-sn-glycerol 3-phosphate + Acyl carrier protein  (cytosol)

22. 1-tetradecanoyl-sn-glycerol 3-phosphate O-acyltransferase (n-C12:0) (AGPAT120), EC 2.3.1.51
   1-dodecanoyl-sn-glycerol 3-phosphate + Dodecanoyl-ACP (n-C12:0ACP) -> Acyl carrier protein + 1,2-didodecanoyl-sn-glycerol 3-phosphate  (cytosol)
   Genes: WP_078020128.1

23. CDP-diacylglycerol synthetase (n-C12:0) (DASYN120), EC 2.7.7.41
   CTP + H+ + 1,2-didodecanoyl-sn-glycerol 3-phosphate -> CDP-1,2-didodecanoylglycerol + Diphosphate  (cytosol)
   Genes: WP_078019943.1

24. CDP-Diacylglycerol pyrophostatase (n-C12:0) (CDAPPA120), EC 3.6.1.26
   CDP-1,2-didodecanoylglycerol + H2O -> CMP + 2 H+ + 1,2-didodecanoyl-sn-glycerol 3-phosphate  (cytosol)
   Genes: WP_078022006.1

25. Glycerol-3-phosphate acyltransferase (C14:0) (G3PAT140), EC 2.3.1.15
   Glycerol 3-phosphate + Myristoyl-ACP (n-C14:0ACP) -> 1-tetradecanoyl-sn-glycerol 3-phosphate + Acyl carrier protein  (cytosol)

26. 1-tetradecanoyl-sn-glycerol 3-phosphate O-acyltransferase (n-C14:0) (AGPAT140), EC 2.3.1.51
   1-tetradecanoyl-sn-glycerol 3-phosphate + Myristoyl-ACP (n-C14:0ACP) -> Acyl carrier protein + 1,2-ditetradecanoyl-sn-glycerol 3-phosphate  (cytosol)
   Genes: WP_078020128.1

27. CDP-diacylglycerol synthetase (n-C14:0) (DASYN140), EC 2.7.7.41
   CTP + H+ + 1,2-ditetradecanoyl-sn-glycerol 3-phosphate -> CDP-1,2-ditetradecanoylglycerol + Diphosphate  (cytosol)
   Genes: WP_078019943.1

28. CDP-Diacylglycerol pyrophostatase (n-C14:0) (CDAPPA140), EC 3.6.1.26
   CDP-1,2-ditetradecanoylglycerol + H2O -> CMP + 2 H+ + 1,2-ditetradecanoyl-sn-glycerol 3-phosphate  (cytosol)
   Genes: WP_078022006.1

29. Glycerol-3-phosphate acyltransferase (C14:1) (G3PAT141), EC 2.3.1.15
   Glycerol 3-phosphate + Cis-tetradec-7-enoyl-[acyl-carrier protein] (n-C14:1) -> 1-tetradec-7-enoyl-sn-glycerol 3-phosphate + Acyl carrier protein  (cytosol)

30. 1-tetradec-7-enoyl-sn-glycerol 3-phosphate O-acyltransferase (n-C14:1) (AGPAT141), EC 2.3.1.51
   1-tetradec-7-enoyl-sn-glycerol 3-phosphate + Cis-tetradec-7-enoyl-[acyl-carrier protein] (n-C14:1) -> Acyl carrier protein + 1,2-ditetradec-7-enoyl-sn-glycerol 3-phosphate  (cytosol)
   Genes: WP_078020128.1

31. Glycerol-3-phosphate acyltransferase (C16:0) (G3PAT160), EC 2.3.1.15
   Glycerol 3-phosphate + Palmitoyl-ACP (n-C16:0ACP) -> 1-hexadecanoyl-sn-glycerol 3-phosphate + Acyl carrier protein  (cytosol)
   Genes: WP_078018608.1

32. 1-hexadecanoyl-sn-glycerol 3-phosphate O-acyltransferase (n-C16:0) (AGPAT160), EC 2.3.1.51
   1-hexadecanoyl-sn-glycerol 3-phosphate + Palmitoyl-ACP (n-C16:0ACP) -> Acyl carrier protein + 1,2-dihexadecanoyl-sn-glycerol 3-phosphate  (cytosol)
   Genes: WP_078017822.1 or WP_078018607.1 or WP_078018920.1 or WP_078020128.1

33. Glycerol-3-phosphate acyltransferase (C16:1) (G3PAT161), EC 2.3.1.15
   Glycerol 3-phosphate + Cis-hexadec-9-enoyl-[acyl-carrier protein] (n-C16:1) -> 1-hexadec-9-enoyl-sn-glycerol 3-phosphate + Acyl carrier protein  (cytosol)

34. 1-hexadec-7-enoyl-sn-glycerol 3-phosphate O-acyltransferase (n-C16:1) (AGPAT161), EC 2.3.1.51
   1-hexadec-9-enoyl-sn-glycerol 3-phosphate + Cis-hexadec-9-enoyl-[acyl-carrier protein] (n-C16:1) -> Acyl carrier protein + 1,2-dihexadec-9-enoyl-sn-glycerol 3-phosphate  (cytosol)
   Genes: WP_078017822.1 or WP_078020128.1

35. CDP-diacylglycerol synthetase (n-C16:1) (DASYN161), EC 2.7.7.41
   CTP + H+ + 1,2-dihexadec-9-enoyl-sn-glycerol 3-phosphate -> CDP-1,2-dihexadec-9-enoylglycerol + Diphosphate  (cytosol)
   Genes: WP_078019943.1

36. CDP-Diacylglycerol pyrophostatase (n-C16:1) (CDAPPA161), EC 3.6.1.26
   CDP-1,2-dihexadec-9-enoylglycerol + H2O -> CMP + 2 H+ + 1,2-dihexadec-9-enoyl-sn-glycerol 3-phosphate  (cytosol)
   Genes: WP_078022006.1

37. Glycerol-3-phosphate acyltransferase (C18:0) (G3PAT180), EC 2.3.1.15
   Glycerol 3-phosphate + Octadecanoyl-ACP (n-C18:0ACP) -> 1-octadecanoyl-sn-glycerol 3-phosphate + Acyl carrier protein  (cytosol)

38. 1-octadecanoyl-sn-glycerol 3-phosphate O-acyltransferase (n-C18:0) (AGPAT180), EC 2.3.1.51
   1-octadecanoyl-sn-glycerol 3-phosphate + Octadecanoyl-ACP (n-C18:0ACP) -> Acyl carrier protein + 1,2-dioctadecanoyl-sn-glycerol 3-phosphate  (cytosol)
   Genes: WP_078017822.1 or WP_078020128.1

39. Glycerol-3-phosphate acyltransferase (C18:1) (G3PAT181), EC 2.3.1.15
   Glycerol 3-phosphate + Cis-octadec-11-enoyl-[acyl-carrier protein] (n-C18:1) -> 1-octadec-11-enoyl-sn-glycerol 3-phosphate + Acyl carrier protein  (cytosol)

40. 1-octadec-7-enoyl-sn-glycerol 3-phosphate O-acyltransferase (n-C18:1) (AGPAT181), EC 2.3.1.51
   1-octadec-11-enoyl-sn-glycerol 3-phosphate + Cis-octadec-11-enoyl-[acyl-carrier protein] (n-C18:1) -> Acyl carrier protein + 1,2-dioctadec-11-enoyl-sn-glycerol 3-phosphate  (cytosol)
   Genes: WP_078017822.1 or WP_078020128.1

41. CDP-diacylglycerol synthetase (n-C18:1) (DASYN181), EC 2.7.7.41
   CTP + H+ + 1,2-dioctadec-11-enoyl-sn-glycerol 3-phosphate -> CDP-1,2-dioctadec-11-enoylglycerol + Diphosphate  (cytosol)
   Genes: WP_078019943.1

42. CDP-Diacylglycerol pyrophostatase (n-C18:1) (CDAPPA181), EC 3.6.1.26
   CDP-1,2-dioctadec-11-enoylglycerol + H2O -> CMP + 2 H+ + 1,2-dioctadec-11-enoyl-sn-glycerol 3-phosphate  (cytosol)
   Genes: WP_078022006.1

43. Glycerol-3-phosphate dehydrogenase (NAD) (G3PD1), EC 1.1.1.94
   Glycerol 3-phosphate + Nicotinamide adenine dinucleotide <-> Dihydroxyacetone phosphate + H+ + Nicotinamide adenine dinucleotide - reduced  (cytosol)
   Genes: WP_078017897.1 or WP_078019100.1 or WP_078020070.1

44. Lysophospholipase L2 (2-acylglycerophosphotidate, n-C14:0) (LPLIPAL2A140), EC 3.1.1.5
   2-tetradecanoyl-sn-glycerol 3-phosphate + H2O -> Glycerol 3-phosphate + 2 H+ + Tetradecanoate (n-C14:0)  (cytosol)

45. 2-acyl-glycerophospho-ethanolamine acyltransferase (n-C14:0) (2AGPEAT140)
   2-Acyl-sn-glycero-3-phosphoethanolamine (n-C14:0) + ATP + Tetradecanoate (n-C14:0) -> AMP + Phosphatidylethanolamine (ditetradecanoyl, n-C14:0) + Diphosphate  (cytosol)
   Genes: WP_078018918.1

46. 2-acyl-glycerophospho-glycerol acyltransferase (n-C14:0) (2AGPGAT140)
   2-Acyl-sn-glycero-3-phosphoglycerol (n-C14:0) + ATP + Tetradecanoate (n-C14:0) -> AMP + Phosphatidylglycerol (ditetradecanoyl, n-C14:0) + Diphosphate  (cytosol)
   Genes: WP_078018918.1

47. Lysophospholipase L2 (2-acylglycerophosphotidate, n-C14:1) (LPLIPAL2A141), EC 3.1.1.5
   2-tetradec-7-enoyl-sn-glycerol 3-phosphate + H2O -> Glycerol 3-phosphate + 2 H+ + Tetradecenoate (n-C14:1)  (cytosol)

48. 2-acyl-glycerophospho-ethanolamine acyltransferase (n-C14:1) (2AGPEAT141)
   2-Acyl-sn-glycero-3-phosphoethanolamine (n-C14:1) + ATP + Tetradecenoate (n-C14:1) -> AMP + Phosphatidylethanolamine (ditetradec-7-enoyl, n-C14:1) + Diphosphate  (cytosol)
   Genes: WP_078018918.1

49. 2-acyl-glycerophospho-glycerol acyltransferase (n-C14:1) (2AGPGAT141)
   2-Acyl-sn-glycero-3-phosphoglycerol (n-C14:1) + ATP + Tetradecenoate (n-C14:1) -> AMP + Phosphatidylglycerol (ditetradec-7-enoyl, n-C14:1) + Diphosphate  (cytosol)
   Genes: WP_078018918.1

50. Lysophospholipase L2 (2-acylglycerophosphotidate, n-C16:1) (LPLIPAL2A161)
   2-hexadec-9-enoyl-sn-glycerol 3-phosphate + H2O -> Glycerol 3-phosphate + 2 H+ + Hexadecenoate (n-C16:1)  (cytosol)

51. 2-acyl-glycerophospho-ethanolamine acyltransferase (n-C16:1) (2AGPEAT161)
   2-Acyl-sn-glycero-3-phosphoethanolamine (n-C16:1) + ATP + Hexadecenoate (n-C16:1) -> AMP + Phosphatidylethanolamine (dihexadec-9enoyl, n-C16:1) + Diphosphate  (cytosol)
   Genes: WP_078018918.1

52. 2-acyl-glycerophospho-glycerol acyltransferase (n-C16:1) (2AGPGAT161)
   2-Acyl-sn-glycero-3-phosphoglycerol (n-C16:1) + ATP + Hexadecenoate (n-C16:1) -> AMP + Phosphatidylglycerol (dihexadec-9-enoyl, n-C16:1) + Diphosphate  (cytosol)
   Genes: WP_078018918.1

53. Lysophospholipase L2 (2-acylglycerophosphotidate, n-C18:1) (LPLIPAL2A181)
   2-octadec-11-enoyl-sn-glycerol 3-phosphate + H2O -> Glycerol 3-phosphate + 2 H+ + Octadecenoate (n-C18:1)  (cytosol)

54. 2-acyl-glycerophospho-ethanolamine acyltransferase (n-C18:1) (2AGPEAT181)
   2-Acyl-sn-glycero-3-phosphoethanolamine (n-C18:1) + ATP + Octadecenoate (n-C18:1) -> AMP + Phosphatidylethanolamine (dioctadec-11-enoyl, n-C18:1) + Diphosphate  (cytosol)
   Genes: WP_078018918.1

55. 2-acyl-glycerophospho-glycerol acyltransferase (n-C18:1) (2AGPGAT181)
   2-Acyl-sn-glycero-3-phosphoglycerol (n-C18:1) + ATP + Octadecenoate (n-C18:1) -> AMP + Phosphatidylglycerol (dioctadec-11-enoyl, n-C18:1) + Diphosphate  (cytosol)
   Genes: WP_078018918.1

56. Lysophospholipase L2 (2-acylglycerophosphoethanolamine, n-C16:0) (LPLIPAL2E160), EC 3.1.1.5
   2-Acyl-sn-glycero-3-phosphoethanolamine (n-C16:0) + H2O -> Sn-Glycero-3-phosphoethanolamine + H+ + Hexadecanoate (n-C16:0)  (cytosol)
   Genes: WP_078020371.1

57. Glycerophosphodiester phosphodiesterase (Glycerophosphoethanolamine) (GPDDA2), EC 3.1.4.46
   Sn-Glycero-3-phosphoethanolamine + H2O -> Ethanolamine + Glycerol 3-phosphate + H+  (cytosol)
   Genes: WP_078021414.1

58. 2-acyl-glycerophospho-ethanolamine acyltransferase (n-C16:0) (2AGPEAT160), EC 2.3.1.40
   2-Acyl-sn-glycero-3-phosphoethanolamine (n-C16:0) + ATP + Hexadecanoate (n-C16:0) -> AMP + Phosphatidylethanolamine (dihexadecanoyl, n-C16:0) + Diphosphate  (cytosol)
   Genes: WP_078018918.1

59. 2-acyl-glycerophospho-glycerol acyltransferase (n-C16:0) (2AGPGAT160)
   2-Acyl-sn-glycero-3-phosphoglycerol (n-C16:0) + ATP + Hexadecanoate (n-C16:0) -> AMP + Phosphatidylglycerol (dihexadecanoyl, n-C16:0) + Diphosphate  (cytosol)
   Genes: WP_078018918.1

60. Lysophospholipase L2 (2-acylglycerophosphoethanolamine, n-C18:0) (LPLIPAL2E180), EC 3.1.1.5
   2-Acyl-sn-glycero-3-phosphoethanolamine (n-C18:0) + H2O -> Sn-Glycero-3-phosphoethanolamine + H+ + Octadecanoate (n-C18:0)  (cytosol)
   Genes: WP_078020371.1

61. Phosphatidate phosphatase (periplasmic, n-C18:0) (PAPA180pp)
   H2O + 1,2-dioctadecanoyl-sn-glycerol 3-phosphate -> 1,2-Diacyl-sn-glycerol (dioctadecanoyl, n-C18:0) + Phosphate  (periplasm)

62. Phosphatidylglycerol phosphate phosphatase (periplasm, n-C16:0) (PGPP160pp), EC 3.1.3.27
   H2O + Phosphatidylglycerophosphate (dihexadecanoyl, n-C16:0) -> Phosphatidylglycerol (dihexadecanoyl, n-C16:0) + Phosphate  (periplasm)

63. Cardiolipin synthase (periplasmic, n-C16:0) (CLPNS160pp)
   2 Phosphatidylglycerol (dihexadecanoyl, n-C16:0) <-> Cardiolipin (tetrahexadecanoyl, n-C16:0) + Glycerol  (periplasm)
   Genes: WP_078021511.1

64. Cardiolipin hydrolase (periplasm, n-C16:0) (CLPNH160pp)
   Cardiolipin (tetrahexadecanoyl, n-C16:0) + H2O -> H+ + 1,2-dihexadecanoyl-sn-glycerol 3-phosphate + Phosphatidylglycerol (dihexadecanoyl, n-C16:0)  (periplasm)

65. Phosphatidate phosphatase (periplasmic, n-C16:0) (PAPA160pp), EC 3.1.3.4
   H2O + 1,2-dihexadecanoyl-sn-glycerol 3-phosphate -> 1,2-Diacyl-sn-glycerol (dihexadecanoyl, n-C16:0) + Phosphate  (periplasm)

66. Phospholipase A1 (phosphatidylglycerol, n-C16:0) (periplasm) (PLIPA1G160pp)
   H2O + Phosphatidylglycerol (dihexadecanoyl, n-C16:0) -> 2-Acyl-sn-glycero-3-phosphoglycerol (n-C16:0) + H+ + Hexadecanoate (n-C16:0)  (periplasm)

67. Phospholipase A1 (phosphatidate, n-C12:0) (periplasm) (PLIPA1A120pp), EC 3.1.1.32
   H2O + 1,2-didodecanoyl-sn-glycerol 3-phosphate -> 2-dodecanoyl-sn-glycerol 3-phosphate + Dodecanoate (n-C12:0)  (periplasm)

68. Phospholipase A1 (phosphatidate, n-C14:0) (periplasm) (PLIPA1A140pp), EC 3.1.1.32
   H2O + 1,2-ditetradecanoyl-sn-glycerol 3-phosphate -> 2-tetradecanoyl-sn-glycerol 3-phosphate + Tetradecanoate (n-C14:0)  (periplasm)

69. Phospholipase A1 (phosphatidate, n-C14:1) (periplasm) (PLIPA1A141pp), EC 3.1.1.32
   H2O + 1,2-ditetradec-7-enoyl-sn-glycerol 3-phosphate -> 2-tetradec-7-enoyl-sn-glycerol 3-phosphate + Tetradecenoate (n-C14:1)  (periplasm)

70. Phospholipase A1 (phosphatidate, n-C16:1) (periplasm) (PLIPA1A161pp)
   H2O + 1,2-dihexadec-9-enoyl-sn-glycerol 3-phosphate -> 2-hexadec-9-enoyl-sn-glycerol 3-phosphate + Hexadecenoate (n-C16:1)  (periplasm)

71. Phospholipase A1 (phosphatidate, n-C18:1) (periplasm) (PLIPA1A181pp)
   H2O + 1,2-dioctadec-11-enoyl-sn-glycerol 3-phosphate -> 2-octadec-11-enoyl-sn-glycerol 3-phosphate + Octadecenoate (n-C18:1)  (periplasm)

72. Phospholipase A1 (phosphatidylethanolamine, n-C12:0) (periplasm) (PLIPA1E120pp)
   H2O + Phosphatidylethanolamine (didodecanoyl, n-C12:0) -> 2-Acyl-sn-glycero-3-phosphoethanolamine (n-C12:0) + Dodecanoate (n-C12:0) + H+  (periplasm)

73. Phospholipase A1 (phosphatidylethanolamine, n-C14:0) (periplasm) (PLIPA1E140pp)
   H2O + Phosphatidylethanolamine (ditetradecanoyl, n-C14:0) -> 2-Acyl-sn-glycero-3-phosphoethanolamine (n-C14:0) + H+ + Tetradecanoate (n-C14:0)  (periplasm)

74. Phospholipase A1 (phosphatidylethanolamine, n-C14:1) (periplasm) (PLIPA1E141pp)
   H2O + Phosphatidylethanolamine (ditetradec-7-enoyl, n-C14:1) -> 2-Acyl-sn-glycero-3-phosphoethanolamine (n-C14:1) + H+ + Tetradecenoate (n-C14:1)  (periplasm)

75. Phospholipase A1 (phosphatidylethanolamine, n-C16:0) (periplasm) (PLIPA1E160pp), EC 3.1.1.32
   H2O + Phosphatidylethanolamine (dihexadecanoyl, n-C16:0) -> 2-Acyl-sn-glycero-3-phosphoethanolamine (n-C16:0) + H+ + Hexadecanoate (n-C16:0)  (periplasm)

76. Phospholipase A1 (phosphatidylethanolamine, n-C16:1) (periplasm) (PLIPA1E161pp)
   H2O + Phosphatidylethanolamine (dihexadec-9enoyl, n-C16:1) -> 2-Acyl-sn-glycero-3-phosphoethanolamine (n-C16:1) + H+ + Hexadecenoate (n-C16:1)  (periplasm)

77. Phospholipase A1 (phosphatidylethanolamine, n-C18:0) (periplasm) (PLIPA1E180pp), EC 3.1.1.32
   H2O + Phosphatidylethanolamine (dioctadecanoyl, n-C18:0) -> 2-Acyl-sn-glycero-3-phosphoethanolamine (n-C18:0) + H+ + Octadecanoate (n-C18:0)  (periplasm)

78. Phospholipase A1 (phosphatidylethanolamine, n-C18:1) (periplasm) (PLIPA1E181pp)
   H2O + Phosphatidylethanolamine (dioctadec-11-enoyl, n-C18:1) -> 2-Acyl-sn-glycero-3-phosphoethanolamine (n-C18:1) + H+ + Octadecenoate (n-C18:1)  (periplasm)

79. Phospholipase A1 (phosphatidylglycerol, n-C12:0) (periplasm) (PLIPA1G120pp)
   H2O + Phosphatidylglycerol (didodecanoyl, n-C12:0) -> 2-Acyl-sn-glycero-3-phosphoglycerol (n-C12:0) + Dodecanoate (n-C12:0) + H+  (periplasm)

80. Phospholipase A1 (phosphatidylglycerol, n-C14:0) (periplasm) (PLIPA1G140pp)
   H2O + Phosphatidylglycerol (ditetradecanoyl, n-C14:0) -> 2-Acyl-sn-glycero-3-phosphoglycerol (n-C14:0) + H+ + Tetradecanoate (n-C14:0)  (periplasm)

81. Phospholipase A1 (phosphatidylglycerol, n-C14:1) (periplasm) (PLIPA1G141pp)
   H2O + Phosphatidylglycerol (ditetradec-7-enoyl, n-C14:1) -> 2-Acyl-sn-glycero-3-phosphoglycerol (n-C14:1) + H+ + Tetradecenoate (n-C14:1)  (periplasm)

82. Phospholipase A1 (phosphatidylglycerol, n-C16:1) (periplasm) (PLIPA1G161pp)
   H2O + Phosphatidylglycerol (dihexadec-9-enoyl, n-C16:1) -> 2-Acyl-sn-glycero-3-phosphoglycerol (n-C16:1) + H+ + Hexadecenoate (n-C16:1)  (periplasm)

83. Phospholipase A1 (phosphatidylglycerol, n-C18:0) (periplasm) (PLIPA1G180pp)
   H2O + Phosphatidylglycerol (dioctadecanoyl, n-C18:0) -> 2-Acyl-sn-glycero-3-phosphoglycerol (n-C18:0) + H+ + Octadecanoate (n-C18:0)  (periplasm)

84. Phospholipase A1 (phosphatidylglycerol, n-C18:1) (periplasm) (PLIPA1G181pp)
   H2O + Phosphatidylglycerol (dioctadec-11-enoyl, n-C18:1) -> 2-Acyl-sn-glycero-3-phosphoglycerol (n-C18:1) + H+ + Octadecenoate (n-C18:1)  (periplasm)

85. CDP-Diacylglycerol pyrophostatase (C16:0, C19:0) (CDAPPA160190)
   H2O + Cdp diacylglycerol (C16:0, C19:0) -> CMP + 2 H+ + 1,2-sn-glycerol 3-phosphate  (cytosol)

86. CDP-diacylglycerol synthetase (C16:0, C19:0) (DASYN160190)
   CTP + H+ + 1,2-sn-glycerol 3-phosphate -> Diphosphate + Cdp diacylglycerol (C16:0, C19:0)  (cytosol)
   Genes: WP_078019990.1

87. CDAPPA190
   H2O + Cdp diacylglycerol (C19:0, C19:0) -> CMP + 2 H+ + 1,2-sn-glycerol 3-phosphate  (cytosol)

88. DASYN190190
   CTP + H+ + 1,2-sn-glycerol 3-phosphate -> Diphosphate + Cdp diacylglycerol (C19:0, C19:0)  (cytosol)
   Genes: WP_078019990.1

Genes: WP_078018918.1, WP_078020128.1, WP_078017822.1, WP_078018607.1, WP_078018920.1, WP_078020050.1, WP_078022006.1, WP_078022087.1, WP_078021511.1, WP_078017818.1, WP_078019943.1, WP_078019990.1, WP_078018608.1, WP_078017897.1, WP_078019100.1, WP_078020070.1, WP_078021414.1, WP_078020371.1, WP_078019347.1, WP_078019888.1, WP_078017759.1, WP_078017758.1